16bestgem Dictyota dichotoma MALE: NAD de novo biosynthesis I (from aspartate)
Organism: Dictyota dichotoma
6 reactions and 8 genes.

reaction | equation | compartment | EC | gene rule | PMID
L-ASPARTATE-OXID-RXN: L-aspartate oxidase | L-aspartate + dioxygen => H+ + 2-iminosuccinate + hydrogen peroxide | cytosol | - | D_dichotoma_M_contig162_4343_1 | -
QUINOLINATE-SYNTHA-RXN: quinolinate synthase | 2-iminosuccinate + glycerone phosphate => quinolinate + 2 H2O + phosphate | cytosol | - | D_dichotoma_M_contig1411_3054_1 | -
QUINOPRIBOTRANS-RXN: Nicotinate-nucleotide:pyrophosphate phosphoribosyltransferase | 5-phospho-α-D-ribose 1-diphosphate + quinolinate + 2 H+ => β-nicotinate D-ribonucleotide + diphosphate + CO2 | cytosol | - | (D_dichotoma_M_contig207_6650_1) or (D_dichotoma_M_contig530_15844_1) | -
NICONUCADENYLYLTRAN-RXN: ATP:nicotinamide-nucleotide adenylyltransferase | β-nicotinate D-ribonucleotide + ATP + H+ => nicotinate adenine dinucleotide + diphosphate | cytosol | - | (D_dichotoma_M_contig636_17294_1) or (D_dichotoma_M_contig234_7943_1) or (D_dichotoma_M_contig7_17864_1) | -
NAD-SYNTH-GLN-RXN: Deamido-NAD+:L-glutamine amido-ligase (AMP-forming) | nicotinate adenine dinucleotide + L-glutamine + H2O + ATP => H+ + AMP + diphosphate + NAD+ + L-glutamate | cytosol | - | D_dichotoma_M_contig2200_7347_1 | -
NAD-SYNTH-NH3-RXN: NAD+ synthase | ammonium + ATP + nicotinate adenine dinucleotide => H+ + AMP + diphosphate + NAD+ | cytosol | - | D_dichotoma_M_contig2200_7347_1 | -

Genes: D_dichotoma_M_contig162_4343_1, D_dichotoma_M_contig2200_7347_1, D_dichotoma_M_contig636_17294_1, D_dichotoma_M_contig234_7943_1, D_dichotoma_M_contig7_17864_1, D_dichotoma_M_contig1411_3054_1, D_dichotoma_M_contig207_6650_1, D_dichotoma_M_contig530_15844_1